# Protein translocation > nucleus > nucleocytoplasmic transport > nuclear pore complex (NPC) > outer ring

Organism: Allium sativum
Source: MapMan bin assignment (PLAZA 5.0)

Protein translocation > nucleus > nucleocytoplasmic transport > nuclear pore complex (NPC) > outer ring > scaffold nucleoporin (NUP160) (1):
- Asa4G00704

Protein translocation > nucleus > nucleocytoplasmic transport > nuclear pore complex (NPC) > outer ring > scaffold nucleoporin (ELYS) (1):
Asa4G06474

Protein translocation > nucleus > nucleocytoplasmic transport > nuclear pore complex (NPC) > outer ring > scaffold nucleoporin (NUP107) (1):
Asa1G00147

Protein translocation > nucleus > nucleocytoplasmic transport > nuclear pore complex (NPC) > outer ring > scaffold nucleoporin (NUP133) (1):
Asa1G04127

Protein translocation > nucleus > nucleocytoplasmic transport > nuclear pore complex (NPC) > outer ring > scaffold nucleoporin (NUP96/MOS3) (2):
Asa7G05612 Asa7G05613

Protein translocation > nucleus > nucleocytoplasmic transport > nuclear pore complex (NPC) > outer ring > scaffold nucleoporin (NUP75/85) (1):
- Asa0G00175

Protein translocation > nucleus > nucleocytoplasmic transport > nuclear pore complex (NPC) > outer ring > scaffold nucleoporin (NUP43) (2):
- Asa7G07083
- Asa7G07085

Protein translocation > nucleus > nucleocytoplasmic transport > nuclear pore complex (NPC) > outer ring > scaffold nucleoporin (SEH1) (1):
Asa8G01348

Protein translocation > nucleus > nucleocytoplasmic transport > nuclear pore complex (NPC) > outer ring > scaffold nucleoporin (ALADIN) (2):
Asa2G03392, Asa8G03363

Protein translocation > nucleus > nucleocytoplasmic transport > nuclear pore complex (NPC) > outer ring > scaffold nucleoporin (RAE1) (3):
- Asa8G05447
- Asa4G05154
- Asa8G02359

Identifier: 23.5.1.1.1
Parent bin: Protein translocation > nucleus > nucleocytoplasmic transport > nuclear pore complex (NPC)
Child terms with annotated genes: Protein translocation > nucleus > nucleocytoplasmic transport > nuclear pore complex (NPC) > outer ring > scaffold nucleoporin (NUP160) (1); Protein translocation > nucleus > nucleocytoplasmic transport > nuclear pore complex (NPC) > outer ring > scaffold nucleoporin (ELYS) (1); Protein translocation > nucleus > nucleocytoplasmic transport > nuclear pore complex (NPC) > outer ring > scaffold nucleoporin (NUP107) (1); Protein translocation > nucleus > nucleocytoplasmic transport > nuclear pore complex (NPC) > outer ring > scaffold nucleoporin (NUP133) (1); Protein translocation > nucleus > nucleocytoplasmic transport > nuclear pore complex (NPC) > outer ring > scaffold nucleoporin (NUP96/MOS3) (2); Protein translocation > nucleus > nucleocytoplasmic transport > nuclear pore complex (NPC) > outer ring > scaffold nucleoporin (NUP75/85) (1); Protein translocation > nucleus > nucleocytoplasmic transport > nuclear pore complex (NPC) > outer ring > scaffold nucleoporin (NUP43) (2); Protein translocation > nucleus > nucleocytoplasmic transport > nuclear pore complex (NPC) > outer ring > scaffold nucleoporin (SEH1) (1); Protein translocation > nucleus > nucleocytoplasmic transport > nuclear pore complex (NPC) > outer ring > scaffold nucleoporin (ALADIN) (2); Protein translocation > nucleus > nucleocytoplasmic transport > nuclear pore complex (NPC) > outer ring > scaffold nucleoporin (RAE1) (3)
